Pathway: Lysine degradation - Aspergillus clavatus
KEGG pathway act00310
Organism: Aspergillus clavatus (Eukaryotes > Fungi > Ascomycetes > Eurotiomycetes)
Projected from a reference pathway through KEGG orthologs, so not all of it need apply to this organism.
Class: Metabolism > Amino acid metabolism

## Reactions
- 5-Oxopentanoate <=> Glutarate. 5-Oxopentanoate + NAD+ + H2O <=> Glutarate + NADH + H+ (R02401, EC 1.2.1.20). Catalysed by succinate-semialdehyde dehydrogenase / glutarate-semialdehyde dehydrogenase: ACLA_047530.
- Glutaryl-CoA => Crotonoyl-CoA. Glutaryl-CoA + Electron-transferring flavoprotein <=> Crotonoyl-CoA + Reduced electron-transferring flavoprotein + CO2 (R02488, EC 1.3.8.6). Catalysed by glutaryl-CoA dehydrogenase: ACLA_034000.
- Crotonoyl-CoA => (S)-3-Hydroxybutanoyl-CoA. (S)-3-Hydroxybutanoyl-CoA <=> Crotonoyl-CoA + H2O (R03026, EC 4.2.1.17). Catalysed by enoyl-CoA hydratase: ACLA_044520, ACLA_069910.
- Acetoacetyl-CoA => Acetyl-CoA. 2 Acetyl-CoA <=> CoA + Acetoacetyl-CoA (R00238, EC 2.3.1.9). Catalysed by acetyl-CoA C-acetyltransferase: ACLA_057330, ACLA_087310.
- [Dihydrolipoyllysine-residue succinyltransferase] S-glutaryldihydrolipoyllysine => Glutaryl-CoA. Glutaryl-CoA + Enzyme N6-(dihydrolipoyl)lysine <=> CoA + [Dihydrolipoyllysine-residue succinyltransferase] S-glutaryldihydrolipoyllysine (R02571, EC 2.3.1.61). Catalysed by 2-oxoglutarate dehydrogenase E2 component (dihydrolipoamide succinyltransferase): ACLA_033390.
- Enzyme N6-(dihydrolipoyl)lysine => Enzyme N6-(lipoyl)lysine. Enzyme N6-(dihydrolipoyl)lysine + NAD+ <=> Enzyme N6-(lipoyl)lysine + NADH + H+ (R07618, EC 1.8.1.4). Catalysed by dihydrolipoyl dehydrogenase: ACLA_092730.
- L-Lysine => N6-(L-1,3-Dicarboxypropyl)-L-lysine. N6-(L-1,3-Dicarboxypropyl)-L-lysine + NAD+ + H2O <=> L-Lysine + 2-Oxoglutarate + NADH + H+ (R00715, EC 1.5.1.7). Catalysed by saccharopine dehydrogenase (NAD+, L-lysine forming): ACLA_039590.
- N6-(L-1,3-Dicarboxypropyl)-L-lysine <=> L-2-Aminoadipate 6-semialdehyde. N6-(L-1,3-Dicarboxypropyl)-L-lysine + NADP+ + H2O <=> L-Glutamate + L-2-Aminoadipate 6-semialdehyde + NADPH + H+ (R02315, EC 1.5.1.10). Catalysed by saccharopine dehydrogenase (NADP+, L-glutamate forming): ACLA_003400, ACLA_050430.
- L-Pipecolate => (S)-2,3,4,5-Tetrahydropyridine-2-carboxylate. L-Pipecolate + Oxygen <=> (S)-2,3,4,5-Tetrahydropyridine-2-carboxylate + Hydrogen peroxide (R02204, EC 1.5.3.7). Catalysed by sarcosine oxidase / L-pipecolate oxidase: ACLA_003390, ACLA_037990, ACLA_044330, ACLA_092790.
- Protein lysine => Protein N6-methyl-L-lysine. Protein lysine + S-Adenosyl-L-methionine <=> Protein N6-methyl-L-lysine + S-Adenosyl-L-homocysteine (R03875, EC 2.1.1.354, 2.1.1.355, 2.1.1.359, 2.1.1.360). Catalysed by [histone H3]-lysine4 N-trimethyltransferase ASH1L: ACLA_034430; [histone H3]-lysine9 N-trimethyltransferase SUV39H: ACLA_024460; [histone H3]-lysine4 N-trimethyltransferase SETD1: ACLA_088100; [histone H3]-lysine79 N-trimethyltransferase: ACLA_015130; [histone H3]-lysine36 N-trimethyltransferase: ACLA_009270.
- Protein N6-methyl-L-lysine => Protein N6,N6-dimethyl-L-lysine. S-Adenosyl-L-methionine + Protein N6-methyl-L-lysine <=> S-Adenosyl-L-homocysteine + Protein N6,N6-dimethyl-L-lysine (R04866, EC 2.1.1.354, 2.1.1.355, 2.1.1.359, 2.1.1.360, 2.1.1.362). Catalysed by [histone H3]-lysine4 N-trimethyltransferase ASH1L: ACLA_034430; [histone H3]-lysine9 N-trimethyltransferase SUV39H: ACLA_024460; [histone H3]-lysine4 N-trimethyltransferase SETD1: ACLA_088100; [histone H3]-lysine79 N-trimethyltransferase: ACLA_015130; [histone H4]-N-methyl-L-lysine20 N-methyltransferase: ACLA_080330; [histone H3]-lysine36 N-trimethyltransferase: ACLA_009270.
- Protein N6,N6-dimethyl-L-lysine => Protein N6,N6,N6-trimethyl-L-lysine. S-Adenosyl-L-methionine + Protein N6,N6-dimethyl-L-lysine <=> S-Adenosyl-L-homocysteine + Protein N6,N6,N6-trimethyl-L-lysine (R04867, EC 2.1.1.354, 2.1.1.355, 2.1.1.359, 2.1.1.360). Catalysed by [histone H3]-lysine4 N-trimethyltransferase ASH1L: ACLA_034430; [histone H3]-lysine9 N-trimethyltransferase SUV39H: ACLA_024460; [histone H3]-lysine4 N-trimethyltransferase SETD1: ACLA_088100; [histone H3]-lysine79 N-trimethyltransferase: ACLA_015130; [histone H3]-lysine36 N-trimethyltransferase: ACLA_009270.
- N6,N6,N6-Trimethyl-L-lysine => (3S)-3-Hydroxy-N6,N6,N6-trimethyl-L-lysine. N6,N6,N6-Trimethyl-L-lysine + 2-Oxoglutarate + Oxygen <=> (3S)-3-Hydroxy-N6,N6,N6-trimethyl-L-lysine + Succinate + CO2 (R03451, EC 1.14.11.8). Catalysed by trimethyllysine dioxygenase: ACLA_028230.
- 4-Trimethylammoniobutanal => 4-Trimethylammoniobutanoate. 4-Trimethylammoniobutanal + NAD+ + H2O <=> 4-Trimethylammoniobutanoate + NADH + H+ (R03283, EC 1.2.1.3). Catalysed by aldehyde dehydrogenase (NAD+): ACLA_043350, ACLA_047970, ACLA_066620, ACLA_085090, ACLA_094130.

## Compounds on the reference map, across all species
Acetyl-CoA; 2-Oxoglutarate; Glycine; Succinate; L-Lysine; Thiamin diphosphate; Butanoyl-CoA; Acetoacetate; 2-Oxoadipate; Acetoacetyl-CoA; L-Pipecolate; 5-Aminopentanoate; N6-(L-1,3-Dicarboxypropyl)-L-lysine; (S)-2,3,4,5-Tetrahydropyridine-2-carboxylate; Carnitine; Glutarate; Glutaryl-CoA; D-Lysine; Crotonoyl-CoA; L-2-Aminoadipate; 5-Aminopentanamide; (R)-2-Hydroxyglutarate; (3S)-3,6-Diaminohexanoate; (S)-3-Hydroxybutanoyl-CoA; 4-Trimethylammoniobutanal; 4-Trimethylammoniobutanoate; (3S,5S)-3,5-Diaminohexanoate; Procollagen 5-hydroxy-L-lysine; (3S)-3-Hydroxy-N6,N6,N6-trimethyl-L-lysine; Cadaverine; Protein lysine; N6-Acetyl-L-lysine; 5-Acetamidopentanoate; (S)-2-Hydroxyglutarate; 6-Amino-2-oxohexanoate; 5-Oxopentanoate; 5-Phosphooxy-L-lysine; (S)-5-Amino-3-oxohexanoic acid; N6,N6,N6-Trimethyl-L-lysine; D-Lysopine; L-2-Aminoadipate 6-semialdehyde; Delta1-Piperideine-2-carboxylate; 5-(D-Galactosyloxy)-L-lysine-procollagen; (2R,5S)-2,5-Diaminohexanoate; L-3-Aminobutyryl-CoA; Protein N6-methyl-L-lysine; Protein N6,N6-dimethyl-L-lysine; Protein N6,N6,N6-trimethyl-L-lysine; 6-Acetamido-2-oxohexanoate; 2-Amino-5-oxohexanoate; [Dihydrolipoyllysine-residue succinyltransferase] S-glutaryldihydrolipoyllysine; 5-Aminopentanal; Enzyme N6-(lipoyl)lysine; Enzyme N6-(dihydrolipoyl)lysine; L-Hydroxylysine; 4-Carboxy-1-hydroxybutyryl-ThPP

## Related pathways
- Citrate cycle (TCA cycle); Lysine biosynthesis; Penicillin and cephalosporin biosynthesis; Biotin metabolism
